Organism: Thraustotheca clavata. Proteins placed by automatic annotation (unreviewed entries).

Sub-pathway: CTP from UDP
Step 2 of 2: CTP synthase (glutamine hydrolyzing) (EC 6.3.4.2). Genes: THRCLA_11338 (A0A1V9Y809)
  UTP + L-glutamine + ATP + H2O = CTP + L-glutamate + ADP + phosphate + 2 H(+) [RHEA:26426]

Pathway: CTP biosynthesis via de novo pathway (pyrimidine metabolism) in Thraustotheca clavata.
